Organism: Streptomyces pratensis ATCC 33331. Proteins placed by automatic annotation (unreviewed entries).

Sub-pathway: L-glutamate 5-semialdehyde from L-glutamate
Step 1 of 2: glutamate 5-kinase (EC 2.7.2.11). Genes: proB (Sfla_4299, A0A8D3WJ95)
  L-glutamate + ATP = L-glutamyl 5-phosphate + ADP [RHEA:14877]
Step 2 of 2: glutamate-5-semialdehyde dehydrogenase (EC 1.2.1.41). Genes: proA (Sfla_4301, A0A8D4BH13)
  L-glutamate 5-semialdehyde + phosphate + NADP(+) = L-glutamyl 5-phosphate + NADPH + H(+) [RHEA:19541]

Sub-pathway: L-proline from L-glutamate 5-semialdehyde
Step 1 of 1: pyrroline-5-carboxylate reductase (EC 1.5.1.2). Genes: proC (Sfla_3533, A0A8D3WJC8)
  L-proline + NAD(+) = (S)-1-pyrroline-5-carboxylate + NADH + 2 H(+) [RHEA:14105]
  L-proline + NADP(+) = (S)-1-pyrroline-5-carboxylate + NADPH + 2 H(+) [RHEA:14109]

Not placed at a step:
Other members. Genes: Sfla_2405 (A0A8D4BFA5)

Pathway: L-proline biosynthesis (amino-acid biosynthesis) in Streptomyces pratensis ATCC 33331.
